A KEGG organism pathway
Organism: Methylobacterium tardum (Prokaryotes > Bacteria > Alphaproteobacteria > Methylobacterium)
Projected from a reference pathway through KEGG orthologs, so not all of it need apply to this organism.

Reactions
L-Tyrosine <=> 3-(4-Hydroxyphenyl)pyruvate. L-Tyrosine + 2-Oxoglutarate <=> 3-(4-Hydroxyphenyl)pyruvate + L-Glutamate (R00734, EC 2.6.1.1, 2.6.1.57, 2.6.1.9). Catalysed by aspartate aminotransferase: M6G65_06070; histidinol-phosphate aminotransferase: M6G65_04410; aromatic-amino-acid transaminase: M6G65_31485.
Prephenate => 3-(4-Hydroxyphenyl)pyruvate. Prephenate + NAD+ <=> 3-(4-Hydroxyphenyl)pyruvate + CO2 + NADH + H+ (R01728, EC 1.3.1.12). Catalysed by cyclohexadieny/prephenate dehydrogenase: M6G65_04415.

Compounds on the reference map, across all species
L-Tyrosine; L-Proline; Prephenate; 3-(4-Hydroxyphenyl)pyruvate; Coumermycin A1; Novobiocin; Clorobiocin; 3-Dimethylallyl-4-hydroxyphenylpyruvate; 3-Dimethylallyl-4-hydroxymandelic acid; 3-Dimethylallyl-4-hydroxybenzoate; 3-Dimethylallyl-4-hydroxybenzaldehyde; 3-Dimethylallyl-beta-hydroxy-L-tyrosyl-[pcp]; L-Tyrosyl-[pcp]; beta-Hydroxy-L-tyrosyl-[pcp]; beta-Keto-L-tyrosyl-[pcp]; 2-Hydroxy-beta-keto-L-tyrosyl-[pcp]; 3-Amino-4,7-dihydroxycoumarin; 3-Amino-4,7-dihydroxy-8-chlorocoumarin; L-Prolyl-[pcp]; Chlorobiocic acid; Novclobiocin 105; Novclobiocin 104; Novobiocic acid; Demethyldecarbamoylnovobiocin; Decarbamoylnovobiocin; 3-Methylpyrrole-2,4-dicarboxylic acid; Coumermic acid; Coumermycin D; dTDP-5-dimethyl-L-lyxose; Pyrrole-2-carbonyl-[pcp]; 8-Demethylnovobiocic acid; 5-[[(4,7-Dihydroxy-2-oxo-2H-1-benzopyran-3-yl)amino]carbonyl]-4-methyl-1H-pyrrole-3-carboxylate

This pathway is Novobiocin biosynthesis - Methylobacterium tardum.
KEGG pathway mtad00401
Class: Metabolism > Biosynthesis of other secondary metabolites

Drugs
Coumermycin (USAN)

Related pathways
Arginine and proline metabolism; Phenylalanine, tyrosine and tryptophan biosynthesis; Polyketide sugar unit biosynthesis
